TCA cycle in Demequina salsinemoris NBRC 105323
Subsystem of EMBL GEMs Demequina salsinemoris NBRC 105323, a genome-scale metabolic model of Demequina salsinemoris NBRC 105323. It holds 3 reactions and 2 genes.
The model file names no subsystems; reactions are grouped by the subsystem or pathway that their identifiers have in BiGG, VMH, KEGG or MetaCyc, so a group may be only a fragment of its pathway.

reaction | equation | compartment | EC | gene rule | PMID
Pyruvate carboxylase | ATP + Bicarbonate + Pyruvate -> ADP + H+ + Oxaloacetate + Phosphate | cytosol | 6.4.1.1 | WP_062202586.1 or WP_083979858.1 | -
Pyruvate dehydrogenase (dihydrolipoamide dehydrogenase) reversible | Nicotinamide adenine dinucleotide + Dihydrolipoamide -> H+ + Nicotinamide adenine dinucleotide - reduced + Lipoamide | cytosol | 1.8.1.4 | - | -
Oxoglutarate dehydrogenase (lipoamide) | 2-Oxoglutarate + H+ + Lipoamide <-> CO2 + S Succinyldihydrolipoamide | cytosol | 1.2.4.2 | - | -

Genes: WP_062202586.1, WP_083979858.1